Organism: Flavobacterium faecale. Proteins placed by automatic annotation (unreviewed entries).

Member: tRNA (guanine(46)-N(7))-methyltransferase (EC 2.1.1.33). Genes: trmB (FFWV33_02725, A0A2S1L9T5)
  guanosine(46) in tRNA + S-adenosyl-L-methionine = N(7)-methylguanosine(46) in tRNA + S-adenosyl-L-homocysteine [RHEA:42708]

Pathway: N(7)-methylguanine-tRNA biosynthesis (trna modification) in Flavobacterium faecale.
